Organism: Lactococcus fujiensis JCM 16395. Proteins placed by automatic annotation (unreviewed entries).

Member: tRNA (guanine(46)-N(7))-methyltransferase (EC 2.1.1.33). Genes: trmB (RT41_GL000179, A0A2A5RPP6)
  guanosine(46) in tRNA + S-adenosyl-L-methionine = N(7)-methylguanosine(46) in tRNA + S-adenosyl-L-homocysteine [RHEA:42708]

Pathway: N(7)-methylguanine-tRNA biosynthesis (trna modification) in Lactococcus fujiensis JCM 16395.
